Organism: Amphibalanus amphitrite. Proteins placed by automatic annotation (unreviewed entries).

Member: leukotriene-A4 hydrolase (EC 3.3.2.6). Genes: Lta4h_0 (FJT64_009899, A0A6A4VFY3)
  leukotriene A4 + H2O = leukotriene B4 [RHEA:22324]

Pathway: leukotriene B4 biosynthesis (lipid metabolism) in Amphibalanus amphitrite.
